AGORA2 Bacteroides thetaiotaomicron ERR2221312: Starch and sucrose metabolism
Organism: Bacteroides thetaiotaomicron ERR2221312
24 reactions and 20 genes.

- 8 H2O + starch, structure 1 (1,6-{7[1,4-Glc], 4[1,4-Glc]}) => 8 D-glucose + starch, structure 2 (1,6-{2[1,4-Glc], [1,4-Glc]}) in the periplasm. Alpha-Amylase, Extracellular (Strch1 -> Strch2), periplasmatic, no gene assigned.
- H2O + starch, structure 2 (1,6-{2[1,4-Glc], [1,4-Glc]}) => D-glucose + Maltose in the periplasm. Oligo-1, 6-Glucosidase (Strch2 ->Strch3), Extracellular, periplasmatic, no gene assigned.
- glycogen, structure 2 (glycogenin-1,6-{7[1,4-Glc], 4[1,4-Glc]}) + 8 H2O => 8 D-glucose + glycogen, structure 4 (glycogenin-1,6-{2[1,4-Glc], [1,4-Glc]}) in the periplasm. Alpha-Amylase, Extracellular (Glygn2 -> Glygn4), periplasmatic, no gene assigned.
- glycogen, structure 4 (glycogenin-1,6-{2[1,4-Glc], [1,4-Glc]}) + H2O => D-glucose + glycogen, structure 5 (glycogenin-2[1,4-Glc]) in the periplasm. Oligo-1, 6-Glucosidase (Glygn4 -> Glygn5), Extracellular, periplasmatic, no gene assigned.
- glycogen, structure 5 (glycogenin-2[1,4-Glc]) + H2O => Tyr-194 of apo-glycogenin protein (primer for glycogen synthesis) + Maltose in the periplasm. Glucoamylase, Extracellular (Glygn5 -> Malt), periplasmatic, no gene assigned.
- Amylopectin, 900 repeat units + 299 H2O => 300 maltotriose in the periplasm. Amylopectin hydrolysis, periplasmatic, no gene assigned.
- amylose (n=300 repeat units, alpha-1,4-glc) + 199 H2O => 100 D-glucose + 100 Maltose in the periplasm. amylose hydrolysis by alpha-1,4-amylase, periplasmatic, no gene assigned.
- cellobiose + H2O => 2 D-glucose in the cytosol. 1,4-beta-D-Glucan glucohydrolase (EC 3.2.1.21), encoded by ERR2221312.contigs.RAST.CDS.1987 or ERR2221312.contigs.RAST.CDS.5001 or ERR2221312.contigs.RAST.CDS.215 or ERR2221312.contigs.RAST.CDS.1989 or ERR2221312.contigs.RAST.CDS.4107 or ERR2221312.contigs.RAST.CDS.4171 or ERR2221312.contigs.RAST.CDS.2165 or ERR2221312.contigs.RAST.CDS.4318.
- H2O + alpha-Methyl-D-glucoside <=> D-glucose + methanol in the cytosol. beta-glucosidase (methyl-alpha-D-glucoside) (EC 3.2.1.21), encoded by ERR2221312.contigs.RAST.CDS.215 or ERR2221312.contigs.RAST.CDS.5001 or ERR2221312.contigs.RAST.CDS.1987 or ERR2221312.contigs.RAST.CDS.4318 or ERR2221312.contigs.RAST.CDS.4107 or ERR2221312.contigs.RAST.CDS.4171 or ERR2221312.contigs.RAST.CDS.2165 or ERR2221312.contigs.RAST.CDS.1989.
- H2O + beta-Methylglucoside <=> D-glucose + methanol in the cytosol. beta-glucosidase (EC 3.2.1.21), encoded by ERR2221312.contigs.RAST.CDS.4318 or ERR2221312.contigs.RAST.CDS.2165 or ERR2221312.contigs.RAST.CDS.4107 or ERR2221312.contigs.RAST.CDS.4171 or ERR2221312.contigs.RAST.CDS.1989 or ERR2221312.contigs.RAST.CDS.215 or ERR2221312.contigs.RAST.CDS.5001 or ERR2221312.contigs.RAST.CDS.1987.
- Dextrin + 5 H2O => 6 D-glucose in the cytosol. Maltodextrin glucosidase (dextrin) (EC 3.2.1.20), no gene assigned.
- Glycogen + phosphate => D-Glucose 1-phosphate in the cytosol. glycogen phosphorylase, encoded by ERR2221312.contigs.RAST.CDS.3190.
- CTP + D-Glucose 1-phosphate + H+ <=> CDPglucose + Diphosphate in the cytosol. Glucose-1-phosphate cytidylyltransferase (EC 2.7.7.33), encoded by ERR2221312.contigs.RAST.CDS.1011.
- H2O + maltotriose => D-glucose + Maltose in the cytosol. Maltodextrin Glucosidase (Maltotriose) (EC 3.2.1.20), no gene assigned.
- Maltose + maltotriose => D-glucose + Maltotetraose in the cytosol. Amylomaltase (maltotriose) (EC 2.4.1.25), encoded by ERR2221312.contigs.RAST.CDS.2297.
- Maltose + Maltotetraose => D-glucose + maltopentaose in the cytosol. Amylomaltase (maltotetraose) (EC 2.4.1.25), encoded by ERR2221312.contigs.RAST.CDS.2297.
- Maltose + maltopentaose => D-glucose + Maltohexaose in the cytosol. Amylomaltase (maltopentaose) (EC 2.4.1.25), encoded by ERR2221312.contigs.RAST.CDS.2297.
- Maltose + Maltohexaose => D-glucose + maltoheptaose in the cytosol. Amylomaltase (maltohexaose) (EC 2.4.1.25), encoded by ERR2221312.contigs.RAST.CDS.2297.
- H2O + Maltose => 2 D-glucose in the cytosol. Alpha-Glucosidase (EC 3.2.1.20), encoded by (ERR2221312.contigs.RAST.CDS.3069 or ERR2221312.contigs.RAST.CDS.916 or ERR2221312.contigs.RAST.CDS.5050 or ERR2221312.contigs.RAST.CDS.2150) or (ERR2221312.contigs.RAST.CDS.4015 or ERR2221312.contigs.RAST.CDS.4024 or ERR2221312.contigs.RAST.CDS.2395).
- Acetyl-CoA + Maltose <=> Acetyl-maltose + CoA in the cytosol. maltose O-acetyltransferase (EC 2.3.1.79), encoded by ERR2221312.contigs.RAST.CDS.3668.
- 399 H2O + pullulan (n=1200 repeat units, alpha-1,4 and alph-1,6 bounds) => 400 maltotriose in the periplasm. pullulane hydrolysis by alpha-1,6 pullulanase and alpha-amylase, periplasmatic, no gene assigned.
- D-Glucose 6-phosphate + UDPglucose => H+ + alpha,alpha-Trehalose 6-phosphate + UDP in the cytosol. alpha,alpha-trehalose-phosphate synthase (UDP-forming) (EC 2.4.1.15), encoded by ERR2221312.contigs.RAST.CDS.3135.
- H2O + alpha,alpha-Trehalose 6-phosphate => phosphate + Trehalose in the cytosol. trehalose-phosphatase (EC 3.1.3.12), encoded by ERR2221312.contigs.RAST.CDS.3135.
- H2O + Trehalose => 2 D-glucose in the cytosol. Alpha, Alpha-Trehalase (EC 3.2.1.28), no gene assigned.

Genes: ERR2221312.contigs.RAST.CDS.2297, ERR2221312.contigs.RAST.CDS.1987, ERR2221312.contigs.RAST.CDS.5001, ERR2221312.contigs.RAST.CDS.215, ERR2221312.contigs.RAST.CDS.1989, ERR2221312.contigs.RAST.CDS.4107, ERR2221312.contigs.RAST.CDS.4171, ERR2221312.contigs.RAST.CDS.2165, ERR2221312.contigs.RAST.CDS.4318, ERR2221312.contigs.RAST.CDS.1011, ERR2221312.contigs.RAST.CDS.3190, ERR2221312.contigs.RAST.CDS.3069, ERR2221312.contigs.RAST.CDS.916, ERR2221312.contigs.RAST.CDS.5050, ERR2221312.contigs.RAST.CDS.2150, ERR2221312.contigs.RAST.CDS.4015, ERR2221312.contigs.RAST.CDS.4024, ERR2221312.contigs.RAST.CDS.2395, ERR2221312.contigs.RAST.CDS.3668, ERR2221312.contigs.RAST.CDS.3135